N-acetylmuramate degradation in Pontibacillus chungwhensis BH030062

Class: Amino-sugar metabolism. Proteins placed by automatic annotation (unreviewed entries).

Member: N-acetylmuramic acid 6-phosphate etherase (EC 4.2.1.126). Genes: murQ (N780_07675, A0A0A2UTY4)
  N-acetyl-D-muramate 6-phosphate + H2O = N-acetyl-D-glucosamine 6-phosphate + (R)-lactate [RHEA:26410]
